Regulon: 27950.t000002 targets
Species: Ricinus communis
Database: PlantRegMap
Method: promoter motif matches that lie in conserved elements or pass the FunTFBS conservation filter

Targets with a functional binding site (FunTFBS) (5):
29838.t000100, 29841.t000093, 29950.t000055, 30147.t000485, 30190.t000415

Targets with a motif in a conserved element (33):
27461.t000001, 27904.t000012, 27934.t000008, 27964.t000011, 28104.t000001, 28152.t000037, 28176.t000009, 28533.t000001, 29003.t000001, 29092.t000020, 29223.t000001, 29308.t000005, 29623.t000005, 29647.t000014, 29676.t000075, 29678.t000006, 29701.t000020, 29739.t000064, 29757.t000038, 29841.t000132, 29842.t000192, 29889.t000116, 29968.t000011, 29977.t000014, 29986.t000040,
30068.t000086, 30076.t000033, 30078.t000141, 30116.t000015, 30146.t000066, 30169.t000218, 30190.t000543, 31177.t000002
